Organism: Corynebacterium stationis. Proteins placed by automatic annotation (unreviewed entries).

Sub-pathway: IMP from hypoxanthine
Step 1 of 1: hypoxanthine phosphoribosyltransferase (EC 2.4.2.8). Genes: AYJ05_06780 (A0A177INQ4)
  IMP + diphosphate = hypoxanthine + 5-phospho-alpha-D-ribose 1-diphosphate [RHEA:17973]
  GMP + diphosphate = guanine + 5-phospho-alpha-D-ribose 1-diphosphate [RHEA:25424]

Pathway: IMP biosynthesis via salvage pathway (purine metabolism) in Corynebacterium stationis.
